Glycerophospholipid metabolism in Homo sapiens
Subsystem of ecHepG2 (ecModels, ecHepG2), a genome-scale metabolic model of Homo sapiens. It holds 245 reactions and 71 genes.

- alkyl-glycerone-3-phosphate + fatty acid-LD-TG2 pool => 2-acyl-1-alkyl-sn-glycero-3-phosphate + H2O in the cytosol. HMR_7597, no gene assigned.
- 1-alkyl-2-acylglycerophosphoethanolamine + H+ + NADPH + O2 => 2 H2O + NADP+ + O-1-alk-1-enyl-2-acyl-sn-glycero-3-phosphoethanolamine in the cytosol. HMR_7601 (EC 1.14.99.19), no gene assigned.
- ATP + glycerol => pmet_HMR_0448 in the mitochondria. (arm), encoded by GK5 or GK.
- pmet_HMR_0448 [mitochondria] + 1.6633e-07 prot_Q6ZS86 [extracellular] => ADP [mitochondria] + sn-glycerol-3-phosphate [mitochondria]. (No1), encoded by GK5.
- acyl-CoA-CL pool + sn-glycerol-3-phosphate => pmet_HMR_0579 in the mitochondria. (arm), encoded by GPAM or GPAT3 or GPAT4.
- 0.0030259 prot_Q9HCL2 [extracellular] + pmet_HMR_0579 [mitochondria] => 1-acylglycerol-3P-CL pool [mitochondria] + CoA [mitochondria]. (No1), encoded by GPAM.
- 1-acylglycerol-3P-CL pool + acyl-CoA-CL pool => pmet_HMR_0580 in the mitochondria. (arm), encoded by ABHD5 or AGPAT5 or AGPAT3 or AGPAT2 or LCLAT1 or AGPAT1.
- 1.4172e-07 prot_Q8WTS1 [extracellular] + pmet_HMR_0580 [mitochondria] => CoA [mitochondria] + phosphatidate-CL pool [mitochondria]. (No1), encoded by ABHD5.
- CTP + phosphatidate-CL pool => pmet_HMR_0581 in the mitochondria. (arm), encoded by CDS2 or CDS1.
- pmet_HMR_0581 [mitochondria] + 3.1141e-05 prot_O95674 [extracellular] => CDP-diacylglycerol-CL pool [mitochondria] + PPi [mitochondria]. (No1), encoded by CDS2.
- CDP-diacylglycerol-CL pool [mitochondria] + sn-glycerol-3-phosphate [mitochondria] + 2.3148e-05 prot_Q32NB8 [extracellular] => CMP [mitochondria] + PGP-CL pool [mitochondria]. (No1), encoded by PGS1.
- H2O + PGP-CL pool => PG-CL pool + Pi in the mitochondria. HMR_0584 (EC 3.1.3.27), no gene assigned.
- CDP-diacylglycerol-CL pool [mitochondria] + PG-CL pool [mitochondria] + 67.7507 prot_Q9UJA2 [extracellular] => CL pool [mitochondria] + CMP [mitochondria]. (No1), encoded by CRLS1.
- pmet_HMR_0581 [mitochondria] + 3.1141e-05 prot_Q92903 [extracellular] => CDP-diacylglycerol-CL pool [mitochondria] + PPi [mitochondria]. (No2), encoded by CDS1.
- 1.4172e-07 prot_Q9NUQ2 [extracellular] + pmet_HMR_0580 [mitochondria] => CoA [mitochondria] + phosphatidate-CL pool [mitochondria]. (No2), encoded by AGPAT5.
- 1.4172e-07 prot_Q9NRZ7 [extracellular] + pmet_HMR_0580 [mitochondria] => CoA [mitochondria] + phosphatidate-CL pool [mitochondria]. (No3), encoded by AGPAT3.
- 1.4172e-07 prot_O15120 [extracellular] + pmet_HMR_0580 [mitochondria] => CoA [mitochondria] + phosphatidate-CL pool [mitochondria]. (No4), encoded by AGPAT2.
- 1.4172e-07 prot_Q6UWP7 [extracellular] + pmet_HMR_0580 [mitochondria] => CoA [mitochondria] + phosphatidate-CL pool [mitochondria]. (No5), encoded by LCLAT1.
- 1.4172e-07 prot_Q99943 [extracellular] + pmet_HMR_0580 [mitochondria] => CoA [mitochondria] + phosphatidate-CL pool [mitochondria]. (No6), encoded by AGPAT1.
- 0.0030259 prot_Q53EU6 [extracellular] + pmet_HMR_0579 [mitochondria] => 1-acylglycerol-3P-CL pool [mitochondria] + CoA [mitochondria]. (No2), encoded by GPAT3.
- 0.0030259 prot_Q86UL3 [extracellular] + pmet_HMR_0579 [mitochondria] => 1-acylglycerol-3P-CL pool [mitochondria] + CoA [mitochondria]. (No3), encoded by GPAT4.
- pmet_HMR_0448 [mitochondria] + 1.6633e-07 prot_P32189 [extracellular] => ADP [mitochondria] + sn-glycerol-3-phosphate [mitochondria]. (No2), encoded by GK.
- ATP + glycerol => pmet_HMR_0450 in the cytosol. (arm), encoded by GK5 or GK.
- 1.6633e-07 prot_Q6ZS86 [extracellular] + pmet_HMR_0450 [cytosol] => ADP [cytosol] + sn-glycerol-3-phosphate [cytosol]. (No1), encoded by GK5.
- 1.6633e-07 prot_P32189 [extracellular] + pmet_HMR_0450 [cytosol] => ADP [cytosol] + sn-glycerol-3-phosphate [cytosol]. (No2), encoded by GK.
- DHAP [cytosol] + H+ [cytosol] + NADPH [cytosol] + 1.1574e-06 prot_P21695 [extracellular] => NADP+ [cytosol] + sn-glycerol-3-phosphate [cytosol]. (No1), encoded by GPD1.
- DHAP + H+ + NADH => pmet_HMR_0479 in the cytosol. (arm), encoded by GPD1L or GPD1.
- pmet_HMR_0479 [cytosol] + 1.1574e-06 prot_Q8N335 [extracellular] => NAD+ [cytosol] + sn-glycerol-3-phosphate [cytosol]. (No1), encoded by GPD1L.
- 1.1574e-06 prot_P21695 [extracellular] + pmet_HMR_0479 [cytosol] => NAD+ [cytosol] + sn-glycerol-3-phosphate [cytosol]. (No2), encoded by GPD1.
- DHAP + H+ + NADH => pmet_HMR_0481 in the peroxisome. (arm), encoded by GPD1L or GPD1.
- 1.1574e-06 prot_Q8N335 [extracellular] + pmet_HMR_0481 [peroxisome] => NAD+ [peroxisome] + sn-glycerol-3-phosphate [peroxisome]. (No1), encoded by GPD1L.
- 1.1574e-06 prot_P21695 [extracellular] + pmet_HMR_0481 [peroxisome] => NAD+ [peroxisome] + sn-glycerol-3-phosphate [peroxisome]. (No2), encoded by GPD1.
- 1-acylglycerol-3P-LD-PC pool + acyl-CoA-LD-PC pool => pmet_HMR_0589 in the cytosol. (arm), encoded by ABHD5 or AGPAT5 or AGPAT3 or AGPAT2 or LCLAT1 or AGPAT1.
- 1.4172e-07 prot_Q8WTS1 [extracellular] + pmet_HMR_0589 [cytosol] => CoA [cytosol] + phosphatidate-LD-PC pool [cytosol]. (No1), encoded by ABHD5.
- H2O + phosphatidate-LD-PC pool => pmet_HMR_0597 in the cytosol. (arm), encoded by PLPP1 or LPIN2 or PLPPR2 or LPIN3 or LPIN1 or PLPP5 or PLPP3.
- 7.8468e-07 prot_O14494 [extracellular] + pmet_HMR_0597 [cytosol] => 1,2-diacylglycerol-LD-PC pool [cytosol] + Pi [cytosol]. (No1), encoded by PLPP1.
- 1,2-diacylglycerol-LD-PC pool + CDP-choline + H+ => pmet_HMR_0625 in the cytosol. (arm), encoded by CHPT1 or CEPT1.
- 0.99562 prot_Q8WUD6 [extracellular] + pmet_HMR_0625 [cytosol] => CMP [cytosol] + PC-LD pool [cytosol]. (No1), encoded by CHPT1.
- PC-LD pool [cytosol] + serine [cytosol] + 0.00033333 prot_P48651 [extracellular] => choline [cytosol] + PS-LD pool [cytosol]. (No1), encoded by PTDSS1.
- ATP + choline => pmet_HMR_0636 in the cytosol. (arm), encoded by CHKB or CHKA.
- pmet_HMR_0636 [cytosol] + 3.6155e-06 prot_Q9Y259 [extracellular] => ADP [cytosol] + phosphocholine [cytosol]. (No1), encoded by CHKB.
- CTP + phosphocholine => pmet_HMR_0638 in the cytosol. (arm), encoded by PCYT1B or PCYT1A.
- pmet_HMR_0638 [cytosol] + 8.3417e-06 prot_Q9Y5K3 [extracellular] => CDP-choline [cytosol] + H+ [cytosol] + PPi [cytosol]. (No1), encoded by PCYT1B.
- 1,2-diacylglycerol-bile-PC pool + CDP-choline + H+ => pmet_HMR_0468 in the cytosol. (arm), encoded by CHPT1 or CEPT1.
- pmet_HMR_0468 [cytosol] + 0.99562 prot_Q8WUD6 [extracellular] => bile-PC pool [cytosol] + CMP [cytosol]. (No1), encoded by CHPT1.
- 0.0046975 prot_Q9Y6K0 [extracellular] + pmet_HMR_0468 [cytosol] => bile-PC pool [cytosol] + CMP [cytosol]. (No2), encoded by CEPT1.
- pmet_HMR_0638 [cytosol] + 8.3417e-06 prot_P49585 [extracellular] => CDP-choline [cytosol] + H+ [cytosol] + PPi [cytosol]. (No2), encoded by PCYT1A.
- pmet_HMR_0636 [cytosol] + 3.6155e-06 prot_P35790 [extracellular] => ADP [cytosol] + phosphocholine [cytosol]. (No2), encoded by CHKA.
- PS-LD pool [cytosol] + 0.0052083 prot_Q9UG56 [extracellular] => CO2 [cytosol] + PE-LD pool [cytosol]. (No1), encoded by PISD.
- PE-LD pool [cytosol] + serine [cytosol] + 0.00033333 prot_Q9BVG9 [extracellular] => ethanolamine [cytosol] + PS-LD pool [cytosol]. (No1), encoded by PTDSS2.
- ATP + ethanolamine => pmet_HMR_0648 in the cytosol. (arm), encoded by CHKB or CHKA or ETNK1 or ETNK2.
- 5.1071e-06 prot_Q9Y259 [extracellular] + pmet_HMR_0648 [cytosol] => ADP [cytosol] + ethanolamine-phosphate [cytosol]. (No1), encoded by CHKB.
- CTP [cytosol] + ethanolamine-phosphate [cytosol] + 0.0011111 prot_Q99447 [extracellular] => CDP-ethanolamine [cytosol] + PPi [cytosol]. (No1), encoded by PCYT2.
- 1,2-diacylglycerol-LD-PE pool + CDP-ethanolamine => pmet_HMR_0614 in the cytosol. (arm), encoded by CEPT1 or SELENOI.
- 0.0046975 prot_Q9Y6K0 [extracellular] + pmet_HMR_0614 [cytosol] => CMP [cytosol] + PE-LD pool [cytosol]. (No1), encoded by CEPT1.
- H2O + PE-LD pool => pmet_HMR_0642 in the cytosol. (arm), encoded by PLD1 or PLD3 or PLD2.
- 0.00029869 prot_Q13393 [extracellular] + pmet_HMR_0642 [cytosol] => ethanolamine [cytosol] + phosphatidate-LD-PE pool [cytosol]. (No1), encoded by PLD1.
- H2O + phosphatidate-LD-PE pool => pmet_HMR_0598 in the cytosol. (arm), encoded by PLPP1 or LPIN2 or PLPPR2 or LPIN3 or LPIN1 or PLPP5 or PLPP3.
- 7.8468e-07 prot_O14494 [extracellular] + pmet_HMR_0598 [cytosol] => 1,2-diacylglycerol-LD-PE pool [cytosol] + Pi [cytosol]. (No1), encoded by PLPP1.
- 7.8468e-07 prot_Q92539 [extracellular] + pmet_HMR_0598 [cytosol] => 1,2-diacylglycerol-LD-PE pool [cytosol] + Pi [cytosol]. (No2), encoded by LPIN2.
- 7.8468e-07 prot_Q96GM1 [extracellular] + pmet_HMR_0598 [cytosol] => 1,2-diacylglycerol-LD-PE pool [cytosol] + Pi [cytosol]. (No3), encoded by PLPPR2.
- 7.8468e-07 prot_Q9BQK8 [extracellular] + pmet_HMR_0598 [cytosol] => 1,2-diacylglycerol-LD-PE pool [cytosol] + Pi [cytosol]. (No4), encoded by LPIN3.
- 7.8468e-07 prot_Q14693 [extracellular] + pmet_HMR_0598 [cytosol] => 1,2-diacylglycerol-LD-PE pool [cytosol] + Pi [cytosol]. (No5), encoded by LPIN1.
- 7.8468e-07 prot_Q8NEB5 [extracellular] + pmet_HMR_0598 [cytosol] => 1,2-diacylglycerol-LD-PE pool [cytosol] + Pi [cytosol]. (No6), encoded by PLPP5.
- 7.8468e-07 prot_O14495 [extracellular] + pmet_HMR_0598 [cytosol] => 1,2-diacylglycerol-LD-PE pool [cytosol] + Pi [cytosol]. (No7), encoded by PLPP3.
- 0.00029869 prot_Q8IV08 [extracellular] + pmet_HMR_0642 [cytosol] => ethanolamine [cytosol] + phosphatidate-LD-PE pool [cytosol]. (No2), encoded by PLD3.
- 0.00029869 prot_O14939 [extracellular] + pmet_HMR_0642 [cytosol] => ethanolamine [cytosol] + phosphatidate-LD-PE pool [cytosol]. (No3), encoded by PLD2.
- H2O + PE-LD pool => pmet_HMR_0643 in the cytosol. (arm), encoded by PLA2G4C or PLA2G12A or PLA2G12B or JMJD7-PLA2G4B or PLA2G1B or PLAAT3 or PLA2G6 or PLA2G2A.
- 1.3275e-08 prot_Q9UP65 [extracellular] + pmet_HMR_0643 [cytosol] => 1-acyl-PE pool [cytosol] + fatty acid-LD-PE pool [cytosol]. (No1), encoded by PLA2G4C.
- 1-acyl-PE pool + acyl-CoA-LD-PE pool => pmet_HMR_0644 in the cytosol. (arm), encoded by LPCAT2 or LPCAT3 or LPCAT1 or LPCAT4.
- 0.00038389 prot_Q7L5N7 [extracellular] + pmet_HMR_0644 [cytosol] => CoA [cytosol] + PE-LD pool [cytosol]. (No1), encoded by LPCAT2.
- PE-LD pool [cytosol] + SAM [cytosol] + 9.7012e-06 prot_Q9UBM1 [extracellular] => PE-NME-LD pool [cytosol] + SAH [cytosol]. (No1), encoded by PEMT.
- PE-NME-LD pool [cytosol] + SAM [cytosol] + 9.7012e-06 prot_Q9UBM1 [extracellular] => PPE-NME2-LD pool [cytosol] + SAH [cytosol]. (No1), encoded by PEMT.
- H+ [cytosol] + PPE-NME2-LD pool [cytosol] + SAM [cytosol] + 9.7012e-06 prot_Q9UBM1 [extracellular] => PC-LD pool [cytosol] + SAH [cytosol]. (No1), encoded by PEMT.
- H2O + PC-LD pool => pmet_HMR_0629 in the cytosol. (arm), encoded by PLD1 or PLD3 or PLD2 or PLD6.
- pmet_HMR_0629 [cytosol] + 0.00029869 prot_Q13393 [extracellular] => choline [cytosol] + phosphatidate-LD-PC pool [cytosol]. (No1), encoded by PLD1.
- pmet_HMR_0629 [cytosol] + 0.00029869 prot_Q8IV08 [extracellular] => choline [cytosol] + phosphatidate-LD-PC pool [cytosol]. (No2), encoded by PLD3.
- pmet_HMR_0629 [cytosol] + 0.00029869 prot_O14939 [extracellular] => choline [cytosol] + phosphatidate-LD-PC pool [cytosol]. (No3), encoded by PLD2.
- pmet_HMR_0629 [cytosol] + 2.2011e-08 prot_Q8N2A8 [extracellular] => choline [cytosol] + phosphatidate-LD-PC pool [cytosol]. (No4), encoded by PLD6.
- H2O + PC-LD pool => pmet_HMR_0630 in the cytosol. (arm), encoded by PLA2G4C or PLA2G12A or PLA2G12B or JMJD7-PLA2G4B or PLA2G1B or PLAAT3 or PLA2G6 or PLA2G2A.
- 1.3275e-08 prot_Q9UP65 [extracellular] + pmet_HMR_0630 [cytosol] => 2-lysolecithin pool [cytosol] + fatty acid-LD-PC pool [cytosol]. (No1), encoded by PLA2G4C.
- 2-lysolecithin pool + acyl-CoA-LD-PC pool => pmet_HMR_0632 in the cytosol. (arm), encoded by LPCAT2 or LPCAT3 or LPCAT1 or LPCAT4.
- 0.00038389 prot_Q7L5N7 [extracellular] + pmet_HMR_0632 [cytosol] => CoA [cytosol] + PC-LD pool [cytosol]. (No1), encoded by LPCAT2.
- cholesterol [cytosol] + PC-LD pool [cytosol] + 3.3102e-06 prot_P04180 [extracellular] => 2-lysolecithin pool [cytosol] + cholesterol-ester pool [cytosol]. (No1), encoded by LCAT.
- 2-lysolecithin pool + H2O => pmet_HMR_0633 in the cytosol. (arm), encoded by LYPLA2 or PNPLA6 or PLA2G15 or LYPLA1 or PNPLA8 or CLCF1.
- pmet_HMR_0633 [cytosol] + 1.5964e-07 prot_O95372 [extracellular] => fatty acid-LD-PC pool [cytosol] + sn-glycerol-3-PC [cytosol]. (No1), encoded by LYPLA2.
- H2O [cytosol] + sn-glycerol-3-PC [cytosol] + 1.2626e-06 prot_Q9NPB8 [extracellular] => choline [cytosol] + sn-glycerol-3-phosphate [cytosol]. (No1), encoded by GPCPD1.
- pmet_HMR_0633 [cytosol] + 4.6962e-06 prot_Q8IY17 [extracellular] => fatty acid-LD-PC pool [cytosol] + sn-glycerol-3-PC [cytosol]. (No2), encoded by PNPLA6.
- 1.4172e-07 prot_Q8NCC3 [extracellular] + pmet_HMR_0633 [cytosol] => fatty acid-LD-PC pool [cytosol] + sn-glycerol-3-PC [cytosol]. (No3), encoded by PLA2G15.
- pmet_HMR_0633 [cytosol] + 1.5964e-07 prot_O75608 [extracellular] => fatty acid-LD-PC pool [cytosol] + sn-glycerol-3-PC [cytosol]. (No4), encoded by LYPLA1.
- pmet_HMR_0633 [cytosol] + 4.6962e-06 prot_Q9NP80 [extracellular] => fatty acid-LD-PC pool [cytosol] + sn-glycerol-3-PC [cytosol]. (No5), encoded by PNPLA8.
- pmet_HMR_0633 [cytosol] + 4.6962e-06 prot_Q9UBD9 [extracellular] => fatty acid-LD-PC pool [cytosol] + sn-glycerol-3-PC [cytosol]. (No6), encoded by CLCF1.
- 0.00038389 prot_Q6P1A2 [extracellular] + pmet_HMR_0632 [cytosol] => CoA [cytosol] + PC-LD pool [cytosol]. (No2), encoded by LPCAT3.
- 0.00038389 prot_Q8NF37 [extracellular] + pmet_HMR_0632 [cytosol] => CoA [cytosol] + PC-LD pool [cytosol]. (No3), encoded by LPCAT1.
- 0.00038389 prot_Q643R3 [extracellular] + pmet_HMR_0632 [cytosol] => CoA [cytosol] + PC-LD pool [cytosol]. (No4), encoded by LPCAT4.
- 1.3275e-08 prot_Q9BZM1 [extracellular] + pmet_HMR_0630 [cytosol] => 2-lysolecithin pool [cytosol] + fatty acid-LD-PC pool [cytosol]. (No2), encoded by PLA2G12A.
- 0.00025253 prot_Q9BX93 [extracellular] + pmet_HMR_0630 [cytosol] => 2-lysolecithin pool [cytosol] + fatty acid-LD-PC pool [cytosol]. (No3), encoded by PLA2G12B.
- 1.3275e-08 prot_P04054 [extracellular] + pmet_HMR_0630 [cytosol] => 2-lysolecithin pool [cytosol] + fatty acid-LD-PC pool [cytosol]. (No4), encoded by PLA2G1B.
- 0.00025253 prot_P53816 [extracellular] + pmet_HMR_0630 [cytosol] => 2-lysolecithin pool [cytosol] + fatty acid-LD-PC pool [cytosol]. (No5), encoded by PLAAT3.
- 1.3275e-08 prot_O60733 [extracellular] + pmet_HMR_0630 [cytosol] => 2-lysolecithin pool [cytosol] + fatty acid-LD-PC pool [cytosol]. (No6), encoded by PLA2G6.
- 1.3275e-08 prot_P14555 [extracellular] + pmet_HMR_0630 [cytosol] => 2-lysolecithin pool [cytosol] + fatty acid-LD-PC pool [cytosol]. (No7), encoded by PLA2G2A.
- 0.00038389 prot_Q6P1A2 [extracellular] + pmet_HMR_0644 [cytosol] => CoA [cytosol] + PE-LD pool [cytosol]. (No2), encoded by LPCAT3.
- 0.00038389 prot_Q8NF37 [extracellular] + pmet_HMR_0644 [cytosol] => CoA [cytosol] + PE-LD pool [cytosol]. (No3), encoded by LPCAT1.
- 0.00038389 prot_Q643R3 [extracellular] + pmet_HMR_0644 [cytosol] => CoA [cytosol] + PE-LD pool [cytosol]. (No4), encoded by LPCAT4.
- 1-acyl-PE pool + H2O => pmet_HMR_0645 in the cytosol. (arm), encoded by LYPLA2 or PNPLA6 or PLA2G15 or LYPLA1 or PNPLA8 or CLCF1.
- 1.5964e-07 prot_O95372 [extracellular] + pmet_HMR_0645 [cytosol] => fatty acid-LD-PE pool [cytosol] + sn-glycerol-3-PE [cytosol]. (No1), encoded by LYPLA2.
- H2O [cytosol] + sn-glycerol-3-PE [cytosol] + 1.2626e-06 prot_Q9NPB8 [extracellular] => ethanolamine [cytosol] + sn-glycerol-3-phosphate [cytosol]. (No1), encoded by GPCPD1.
- 4.6962e-06 prot_Q8IY17 [extracellular] + pmet_HMR_0645 [cytosol] => fatty acid-LD-PE pool [cytosol] + sn-glycerol-3-PE [cytosol]. (No2), encoded by PNPLA6.
- 1.4172e-07 prot_Q8NCC3 [extracellular] + pmet_HMR_0645 [cytosol] => fatty acid-LD-PE pool [cytosol] + sn-glycerol-3-PE [cytosol]. (No3), encoded by PLA2G15.
- 1.5964e-07 prot_O75608 [extracellular] + pmet_HMR_0645 [cytosol] => fatty acid-LD-PE pool [cytosol] + sn-glycerol-3-PE [cytosol]. (No4), encoded by LYPLA1.
- 4.6962e-06 prot_Q9NP80 [extracellular] + pmet_HMR_0645 [cytosol] => fatty acid-LD-PE pool [cytosol] + sn-glycerol-3-PE [cytosol]. (No5), encoded by PNPLA8.
- 4.6962e-06 prot_Q9UBD9 [extracellular] + pmet_HMR_0645 [cytosol] => fatty acid-LD-PE pool [cytosol] + sn-glycerol-3-PE [cytosol]. (No6), encoded by CLCF1.
- 1.3275e-08 prot_Q9BZM1 [extracellular] + pmet_HMR_0643 [cytosol] => 1-acyl-PE pool [cytosol] + fatty acid-LD-PE pool [cytosol]. (No2), encoded by PLA2G12A.
- 0.00025253 prot_Q9BX93 [extracellular] + pmet_HMR_0643 [cytosol] => 1-acyl-PE pool [cytosol] + fatty acid-LD-PE pool [cytosol]. (No3), encoded by PLA2G12B.
- 1.3275e-08 prot_P04054 [extracellular] + pmet_HMR_0643 [cytosol] => 1-acyl-PE pool [cytosol] + fatty acid-LD-PE pool [cytosol]. (No4), encoded by PLA2G1B.
- 0.00025253 prot_P53816 [extracellular] + pmet_HMR_0643 [cytosol] => 1-acyl-PE pool [cytosol] + fatty acid-LD-PE pool [cytosol]. (No5), encoded by PLAAT3.
- 1.3275e-08 prot_O60733 [extracellular] + pmet_HMR_0643 [cytosol] => 1-acyl-PE pool [cytosol] + fatty acid-LD-PE pool [cytosol]. (No6), encoded by PLA2G6.
- 1.3275e-08 prot_P14555 [extracellular] + pmet_HMR_0643 [cytosol] => 1-acyl-PE pool [cytosol] + fatty acid-LD-PE pool [cytosol]. (No7), encoded by PLA2G2A.
- 0.0046975 prot_Q9C0D9 [extracellular] + pmet_HMR_0614 [cytosol] => CMP [cytosol] + PE-LD pool [cytosol]. (No2), encoded by SELENOI.
- 1,2-diacylglycerol-LD-PS pool + CDP-ethanolamine => pmet_HMR_0615 in the cytosol. (arm), encoded by CEPT1 or SELENOI.
- 0.0046975 prot_Q9Y6K0 [extracellular] + pmet_HMR_0615 [cytosol] => CMP [cytosol] + PE-PS-LD pool [cytosol]. (No1), encoded by CEPT1.
- CO2 [cytosol] + PE-PS-LD pool [cytosol] + 0.0052083 prot_Q9UG56 [extracellular] => PS-LD pool [cytosol]. (No1), encoded by PISD.
- H2O + PS-LD pool => pmet_HMR_0660 in the cytosol. (arm), encoded by PLD1 or PLD3 or PLD2.
- 0.00029869 prot_Q13393 [extracellular] + pmet_HMR_0660 [cytosol] => phosphatidate-LD-PS pool [cytosol] + serine [cytosol]. (No1), encoded by PLD1.
- H2O + phosphatidate-LD-PS pool => pmet_HMR_0599 in the cytosol. (arm), encoded by PLPP1 or LPIN2 or PLPPR2 or LPIN3 or LPIN1 or PLPP5 or PLPP3.
- 7.8468e-07 prot_O14494 [extracellular] + pmet_HMR_0599 [cytosol] => 1,2-diacylglycerol-LD-PS pool [cytosol] + Pi [cytosol]. (No1), encoded by PLPP1.
- 7.8468e-07 prot_Q92539 [extracellular] + pmet_HMR_0599 [cytosol] => 1,2-diacylglycerol-LD-PS pool [cytosol] + Pi [cytosol]. (No2), encoded by LPIN2.
- 7.8468e-07 prot_Q96GM1 [extracellular] + pmet_HMR_0599 [cytosol] => 1,2-diacylglycerol-LD-PS pool [cytosol] + Pi [cytosol]. (No3), encoded by PLPPR2.
- 7.8468e-07 prot_Q9BQK8 [extracellular] + pmet_HMR_0599 [cytosol] => 1,2-diacylglycerol-LD-PS pool [cytosol] + Pi [cytosol]. (No4), encoded by LPIN3.
- 7.8468e-07 prot_Q14693 [extracellular] + pmet_HMR_0599 [cytosol] => 1,2-diacylglycerol-LD-PS pool [cytosol] + Pi [cytosol]. (No5), encoded by LPIN1.
- 7.8468e-07 prot_Q8NEB5 [extracellular] + pmet_HMR_0599 [cytosol] => 1,2-diacylglycerol-LD-PS pool [cytosol] + Pi [cytosol]. (No6), encoded by PLPP5.
- 7.8468e-07 prot_O14495 [extracellular] + pmet_HMR_0599 [cytosol] => 1,2-diacylglycerol-LD-PS pool [cytosol] + Pi [cytosol]. (No7), encoded by PLPP3.
- 0.00029869 prot_Q8IV08 [extracellular] + pmet_HMR_0660 [cytosol] => phosphatidate-LD-PS pool [cytosol] + serine [cytosol]. (No2), encoded by PLD3.
- 0.00029869 prot_O14939 [extracellular] + pmet_HMR_0660 [cytosol] => phosphatidate-LD-PS pool [cytosol] + serine [cytosol]. (No3), encoded by PLD2.
- 0.0046975 prot_Q9C0D9 [extracellular] + pmet_HMR_0615 [cytosol] => CMP [cytosol] + PE-PS-LD pool [cytosol]. (No2), encoded by SELENOI.
- ethanolamine-phosphate [cytosol] + SAM [cytosol] + 0.0038052 prot_Q02318 [extracellular] => N-methylethanolamine-phosphate [cytosol] + SAH [cytosol]. (No1), encoded by CYP27A1.
- N-methylethanolamine-phosphate [cytosol] + SAM [cytosol] + 0.0038052 prot_Q02318 [extracellular] => phosphodimethylethanolamine [cytosol] + SAH [cytosol]. (No1), encoded by CYP27A1.
- H+ [cytosol] + phosphodimethylethanolamine [cytosol] + SAM [cytosol] + 0.0038052 prot_Q02318 [extracellular] => phosphocholine [cytosol] + SAH [cytosol]. (No1), encoded by CYP27A1.
- 5.1071e-06 prot_P35790 [extracellular] + pmet_HMR_0648 [cytosol] => ADP [cytosol] + ethanolamine-phosphate [cytosol]. (No2), encoded by CHKA.
- pmet_HMR_0648 [cytosol] + 1.7361 prot_Q9HBU6 [extracellular] => ADP [cytosol] + ethanolamine-phosphate [cytosol]. (No3), encoded by ETNK1.
- pmet_HMR_0648 [cytosol] + 1.7361 prot_Q9NVF9 [extracellular] => ADP [cytosol] + ethanolamine-phosphate [cytosol]. (No4), encoded by ETNK2.
- 0.0046975 prot_Q9Y6K0 [extracellular] + pmet_HMR_0625 [cytosol] => CMP [cytosol] + PC-LD pool [cytosol]. (No2), encoded by CEPT1.
- 7.8468e-07 prot_Q92539 [extracellular] + pmet_HMR_0597 [cytosol] => 1,2-diacylglycerol-LD-PC pool [cytosol] + Pi [cytosol]. (No2), encoded by LPIN2.
- 7.8468e-07 prot_Q96GM1 [extracellular] + pmet_HMR_0597 [cytosol] => 1,2-diacylglycerol-LD-PC pool [cytosol] + Pi [cytosol]. (No3), encoded by PLPPR2.
- 7.8468e-07 prot_Q9BQK8 [extracellular] + pmet_HMR_0597 [cytosol] => 1,2-diacylglycerol-LD-PC pool [cytosol] + Pi [cytosol]. (No4), encoded by LPIN3.
- 7.8468e-07 prot_Q14693 [extracellular] + pmet_HMR_0597 [cytosol] => 1,2-diacylglycerol-LD-PC pool [cytosol] + Pi [cytosol]. (No5), encoded by LPIN1.
- 7.8468e-07 prot_Q8NEB5 [extracellular] + pmet_HMR_0597 [cytosol] => 1,2-diacylglycerol-LD-PC pool [cytosol] + Pi [cytosol]. (No6), encoded by PLPP5.
- 7.8468e-07 prot_O14495 [extracellular] + pmet_HMR_0597 [cytosol] => 1,2-diacylglycerol-LD-PC pool [cytosol] + Pi [cytosol]. (No7), encoded by PLPP3.
- 1.4172e-07 prot_Q9NUQ2 [extracellular] + pmet_HMR_0589 [cytosol] => CoA [cytosol] + phosphatidate-LD-PC pool [cytosol]. (No2), encoded by AGPAT5.
- 1.4172e-07 prot_Q9NRZ7 [extracellular] + pmet_HMR_0589 [cytosol] => CoA [cytosol] + phosphatidate-LD-PC pool [cytosol]. (No3), encoded by AGPAT3.
- 1.4172e-07 prot_O15120 [extracellular] + pmet_HMR_0589 [cytosol] => CoA [cytosol] + phosphatidate-LD-PC pool [cytosol]. (No4), encoded by AGPAT2.
- 1.4172e-07 prot_Q6UWP7 [extracellular] + pmet_HMR_0589 [cytosol] => CoA [cytosol] + phosphatidate-LD-PC pool [cytosol]. (No5), encoded by LCLAT1.
- 1.4172e-07 prot_Q99943 [extracellular] + pmet_HMR_0589 [cytosol] => CoA [cytosol] + phosphatidate-LD-PC pool [cytosol]. (No6), encoded by AGPAT1.
- 1-acylglycerol-3P-LD-PE pool + acyl-CoA-LD-PE pool => pmet_HMR_0590 in the cytosol. (arm), encoded by ABHD5 or AGPAT5 or AGPAT3 or AGPAT2 or LCLAT1 or AGPAT1.
- 1.4172e-07 prot_Q8WTS1 [extracellular] + pmet_HMR_0590 [cytosol] => CoA [cytosol] + phosphatidate-LD-PE pool [cytosol]. (No1), encoded by ABHD5.
- 1.4172e-07 prot_Q9NUQ2 [extracellular] + pmet_HMR_0590 [cytosol] => CoA [cytosol] + phosphatidate-LD-PE pool [cytosol]. (No2), encoded by AGPAT5.
- 1.4172e-07 prot_Q9NRZ7 [extracellular] + pmet_HMR_0590 [cytosol] => CoA [cytosol] + phosphatidate-LD-PE pool [cytosol]. (No3), encoded by AGPAT3.
- 1.4172e-07 prot_O15120 [extracellular] + pmet_HMR_0590 [cytosol] => CoA [cytosol] + phosphatidate-LD-PE pool [cytosol]. (No4), encoded by AGPAT2.
- 1.4172e-07 prot_Q6UWP7 [extracellular] + pmet_HMR_0590 [cytosol] => CoA [cytosol] + phosphatidate-LD-PE pool [cytosol]. (No5), encoded by LCLAT1.
- 1.4172e-07 prot_Q99943 [extracellular] + pmet_HMR_0590 [cytosol] => CoA [cytosol] + phosphatidate-LD-PE pool [cytosol]. (No6), encoded by AGPAT1.
- 1-acylglycerol-3P-LD-PS pool + acyl-CoA-LD-PS pool => pmet_HMR_0591 in the cytosol. (arm), encoded by ABHD5 or AGPAT5 or AGPAT3 or AGPAT2 or LCLAT1 or AGPAT1.
- 1.4172e-07 prot_Q8WTS1 [extracellular] + pmet_HMR_0591 [cytosol] => CoA [cytosol] + phosphatidate-LD-PS pool [cytosol]. (No1), encoded by ABHD5.
- 1.4172e-07 prot_Q9NUQ2 [extracellular] + pmet_HMR_0591 [cytosol] => CoA [cytosol] + phosphatidate-LD-PS pool [cytosol]. (No2), encoded by AGPAT5.
- 1.4172e-07 prot_Q9NRZ7 [extracellular] + pmet_HMR_0591 [cytosol] => CoA [cytosol] + phosphatidate-LD-PS pool [cytosol]. (No3), encoded by AGPAT3.
- 1.4172e-07 prot_O15120 [extracellular] + pmet_HMR_0591 [cytosol] => CoA [cytosol] + phosphatidate-LD-PS pool [cytosol]. (No4), encoded by AGPAT2.
- 1.4172e-07 prot_Q6UWP7 [extracellular] + pmet_HMR_0591 [cytosol] => CoA [cytosol] + phosphatidate-LD-PS pool [cytosol]. (No5), encoded by LCLAT1.
- 1.4172e-07 prot_Q99943 [extracellular] + pmet_HMR_0591 [cytosol] => CoA [cytosol] + phosphatidate-LD-PS pool [cytosol]. (No6), encoded by AGPAT1.
- 1-acylglycerol-3P-LD-PI pool + acyl-CoA-LD-PI pool => pmet_HMR_0592 in the cytosol. (arm), encoded by ABHD5 or AGPAT5 or AGPAT3 or AGPAT2 or LCLAT1 or AGPAT1.
- 1.4172e-07 prot_Q8WTS1 [extracellular] + pmet_HMR_0592 [cytosol] => CoA [cytosol] + phosphatidate-LD-PI pool [cytosol]. (No1), encoded by ABHD5.
- H2O + phosphatidate-LD-PI pool => pmet_HMR_0600 in the cytosol. (arm), encoded by PLPP1 or LPIN2 or PLPPR2 or LPIN3 or LPIN1 or PLPP5 or PLPP3.
- 7.8468e-07 prot_O14494 [extracellular] + pmet_HMR_0600 [cytosol] => 1,2-diacylglycerol-LD-PI pool [cytosol] + Pi [cytosol]. (No1), encoded by PLPP1.
- 7.8468e-07 prot_Q92539 [extracellular] + pmet_HMR_0600 [cytosol] => 1,2-diacylglycerol-LD-PI pool [cytosol] + Pi [cytosol]. (No2), encoded by LPIN2.
- 7.8468e-07 prot_Q96GM1 [extracellular] + pmet_HMR_0600 [cytosol] => 1,2-diacylglycerol-LD-PI pool [cytosol] + Pi [cytosol]. (No3), encoded by PLPPR2.
- 7.8468e-07 prot_Q9BQK8 [extracellular] + pmet_HMR_0600 [cytosol] => 1,2-diacylglycerol-LD-PI pool [cytosol] + Pi [cytosol]. (No4), encoded by LPIN3.
- 7.8468e-07 prot_Q14693 [extracellular] + pmet_HMR_0600 [cytosol] => 1,2-diacylglycerol-LD-PI pool [cytosol] + Pi [cytosol]. (No5), encoded by LPIN1.
- 7.8468e-07 prot_Q8NEB5 [extracellular] + pmet_HMR_0600 [cytosol] => 1,2-diacylglycerol-LD-PI pool [cytosol] + Pi [cytosol]. (No6), encoded by PLPP5.
- 7.8468e-07 prot_O14495 [extracellular] + pmet_HMR_0600 [cytosol] => 1,2-diacylglycerol-LD-PI pool [cytosol] + Pi [cytosol]. (No7), encoded by PLPP3.
- CTP + phosphatidate-LD-PI pool => pmet_HMR_0607_REV in the cytosol. (reversible) (arm), encoded by CDS2 or CDS1.
- 3.1141e-05 prot_O95674 [extracellular] + pmet_HMR_0607_REV [cytosol] => CDP-diacylglycerol-LD-PI pool [cytosol] + PPi [cytosol]. (reversible) (No1), encoded by CDS2.
- CDP-diacylglycerol-LD-PI pool + PPi => pmet_HMR_0607 in the cytosol. (arm), encoded by CDS2 or CDS1.
- 3.4722e-05 prot_O95674 [extracellular] + pmet_HMR_0607 [cytosol] => CTP [cytosol] + phosphatidate-LD-PI pool [cytosol]. (No1), encoded by CDS2.
- 3.4722e-05 prot_Q92903 [extracellular] + pmet_HMR_0607 [cytosol] => CTP [cytosol] + phosphatidate-LD-PI pool [cytosol]. (No2), encoded by CDS1.
- CDP-diacylglycerol-LD-PI pool [cytosol] + inositol [cytosol] + 2.0425e-05 prot_O14735 [extracellular] => CMP [cytosol] + PI pool [cytosol]. (No1), encoded by CDIPT.
- 3.1141e-05 prot_Q92903 [extracellular] + pmet_HMR_0607_REV [cytosol] => CDP-diacylglycerol-LD-PI pool [cytosol] + PPi [cytosol]. (reversible) (No2), encoded by CDS1.
- 1.4172e-07 prot_Q9NUQ2 [extracellular] + pmet_HMR_0592 [cytosol] => CoA [cytosol] + phosphatidate-LD-PI pool [cytosol]. (No2), encoded by AGPAT5.
- 1.4172e-07 prot_Q9NRZ7 [extracellular] + pmet_HMR_0592 [cytosol] => CoA [cytosol] + phosphatidate-LD-PI pool [cytosol]. (No3), encoded by AGPAT3.
- 1.4172e-07 prot_O15120 [extracellular] + pmet_HMR_0592 [cytosol] => CoA [cytosol] + phosphatidate-LD-PI pool [cytosol]. (No4), encoded by AGPAT2.
- 1.4172e-07 prot_Q6UWP7 [extracellular] + pmet_HMR_0592 [cytosol] => CoA [cytosol] + phosphatidate-LD-PI pool [cytosol]. (No5), encoded by LCLAT1.
- 1.4172e-07 prot_Q99943 [extracellular] + pmet_HMR_0592 [cytosol] => CoA [cytosol] + phosphatidate-LD-PI pool [cytosol]. (No6), encoded by AGPAT1.
- 1-acylglycerol-3P-LD-SM pool + acyl-CoA-LD-SM pool => pmet_HMR_0593 in the cytosol. (arm), encoded by ABHD5 or AGPAT5 or AGPAT3 or AGPAT2 or LCLAT1 or AGPAT1.
- 1.4172e-07 prot_Q8WTS1 [extracellular] + pmet_HMR_0593 [cytosol] => CoA [cytosol] + phosphatidate-LD-SM pool [cytosol]. (No1), encoded by ABHD5.
- H2O + phosphatidate-LD-SM pool => pmet_HMR_0601 in the cytosol. (arm), encoded by PLPP1 or LPIN2 or PLPPR2 or LPIN3 or LPIN1 or PLPP5 or PLPP3.
- 7.8468e-07 prot_O14494 [extracellular] + pmet_HMR_0601 [cytosol] => 1,2-diacylglycerol-LD-SM pool [cytosol] + Pi [cytosol]. (No1), encoded by PLPP1.
- 7.8468e-07 prot_Q92539 [extracellular] + pmet_HMR_0601 [cytosol] => 1,2-diacylglycerol-LD-SM pool [cytosol] + Pi [cytosol]. (No2), encoded by LPIN2.
- 7.8468e-07 prot_Q96GM1 [extracellular] + pmet_HMR_0601 [cytosol] => 1,2-diacylglycerol-LD-SM pool [cytosol] + Pi [cytosol]. (No3), encoded by PLPPR2.
- 7.8468e-07 prot_Q9BQK8 [extracellular] + pmet_HMR_0601 [cytosol] => 1,2-diacylglycerol-LD-SM pool [cytosol] + Pi [cytosol]. (No4), encoded by LPIN3.
- 7.8468e-07 prot_Q14693 [extracellular] + pmet_HMR_0601 [cytosol] => 1,2-diacylglycerol-LD-SM pool [cytosol] + Pi [cytosol]. (No5), encoded by LPIN1.
- 7.8468e-07 prot_Q8NEB5 [extracellular] + pmet_HMR_0601 [cytosol] => 1,2-diacylglycerol-LD-SM pool [cytosol] + Pi [cytosol]. (No6), encoded by PLPP5.
- 7.8468e-07 prot_O14495 [extracellular] + pmet_HMR_0601 [cytosol] => 1,2-diacylglycerol-LD-SM pool [cytosol] + Pi [cytosol]. (No7), encoded by PLPP3.
- 1.4172e-07 prot_Q9NUQ2 [extracellular] + pmet_HMR_0593 [cytosol] => CoA [cytosol] + phosphatidate-LD-SM pool [cytosol]. (No2), encoded by AGPAT5.
- 1.4172e-07 prot_Q9NRZ7 [extracellular] + pmet_HMR_0593 [cytosol] => CoA [cytosol] + phosphatidate-LD-SM pool [cytosol]. (No3), encoded by AGPAT3.
- 1.4172e-07 prot_O15120 [extracellular] + pmet_HMR_0593 [cytosol] => CoA [cytosol] + phosphatidate-LD-SM pool [cytosol]. (No4), encoded by AGPAT2.
- 1.4172e-07 prot_Q6UWP7 [extracellular] + pmet_HMR_0593 [cytosol] => CoA [cytosol] + phosphatidate-LD-SM pool [cytosol]. (No5), encoded by LCLAT1.
- 1.4172e-07 prot_Q99943 [extracellular] + pmet_HMR_0593 [cytosol] => CoA [cytosol] + phosphatidate-LD-SM pool [cytosol]. (No6), encoded by AGPAT1.
- 1-acylglycerol-3P-bile-PC pool + acyl-CoA-bile-PC pool => pmet_HMR_0594 in the cytosol. (arm), encoded by ABHD5 or AGPAT5 or AGPAT3 or AGPAT2 or LCLAT1 or AGPAT1.
- 1.4172e-07 prot_Q8WTS1 [extracellular] + pmet_HMR_0594 [cytosol] => CoA [cytosol] + phosphatidate-bile-PC pool [cytosol]. (No1), encoded by ABHD5.
- H2O + phosphatidate-bile-PC pool => pmet_HMR_0602 in the cytosol. (arm), encoded by PLPP1 or LPIN2 or PLPPR2 or LPIN3 or LPIN1 or PLPP5 or PLPP3.
- 7.8468e-07 prot_O14494 [extracellular] + pmet_HMR_0602 [cytosol] => 1,2-diacylglycerol-bile-PC pool [cytosol] + Pi [cytosol]. (No1), encoded by PLPP1.
- 7.8468e-07 prot_Q92539 [extracellular] + pmet_HMR_0602 [cytosol] => 1,2-diacylglycerol-bile-PC pool [cytosol] + Pi [cytosol]. (No2), encoded by LPIN2.
- 7.8468e-07 prot_Q96GM1 [extracellular] + pmet_HMR_0602 [cytosol] => 1,2-diacylglycerol-bile-PC pool [cytosol] + Pi [cytosol]. (No3), encoded by PLPPR2.
- 7.8468e-07 prot_Q9BQK8 [extracellular] + pmet_HMR_0602 [cytosol] => 1,2-diacylglycerol-bile-PC pool [cytosol] + Pi [cytosol]. (No4), encoded by LPIN3.
- 7.8468e-07 prot_Q14693 [extracellular] + pmet_HMR_0602 [cytosol] => 1,2-diacylglycerol-bile-PC pool [cytosol] + Pi [cytosol]. (No5), encoded by LPIN1.
- 7.8468e-07 prot_Q8NEB5 [extracellular] + pmet_HMR_0602 [cytosol] => 1,2-diacylglycerol-bile-PC pool [cytosol] + Pi [cytosol]. (No6), encoded by PLPP5.
- 7.8468e-07 prot_O14495 [extracellular] + pmet_HMR_0602 [cytosol] => 1,2-diacylglycerol-bile-PC pool [cytosol] + Pi [cytosol]. (No7), encoded by PLPP3.
- 1.4172e-07 prot_Q9NUQ2 [extracellular] + pmet_HMR_0594 [cytosol] => CoA [cytosol] + phosphatidate-bile-PC pool [cytosol]. (No2), encoded by AGPAT5.
- 1.4172e-07 prot_Q9NRZ7 [extracellular] + pmet_HMR_0594 [cytosol] => CoA [cytosol] + phosphatidate-bile-PC pool [cytosol]. (No3), encoded by AGPAT3.
- 1.4172e-07 prot_O15120 [extracellular] + pmet_HMR_0594 [cytosol] => CoA [cytosol] + phosphatidate-bile-PC pool [cytosol]. (No4), encoded by AGPAT2.
- 1.4172e-07 prot_Q6UWP7 [extracellular] + pmet_HMR_0594 [cytosol] => CoA [cytosol] + phosphatidate-bile-PC pool [cytosol]. (No5), encoded by LCLAT1.
- 1.4172e-07 prot_Q99943 [extracellular] + pmet_HMR_0594 [cytosol] => CoA [cytosol] + phosphatidate-bile-PC pool [cytosol]. (No6), encoded by AGPAT1.
- CDP-diacylglycerol-LD-PI pool [endoplasmic reticulum] + inositol [endoplasmic reticulum] + 2.0425e-05 prot_O14735 [extracellular] => CMP [endoplasmic reticulum] + PI pool [endoplasmic reticulum]. (No1), encoded by CDIPT.
- acylglycerone-phosphate [peroxisome] + hexadecanol [peroxisome] + 2.8935e-08 prot_O00116 [extracellular] => alkyl-glycerone-3-phosphate [peroxisome] + palmitate [peroxisome]. (No1), encoded by AGPS.
- ATP + glycerone + 6.0518e-05 prot_Q3LXA3 => ADP + DHAP in the extracellular. (No1), encoded by TKFC.
- H2O + PC-LD pool => pmet_HMR_8523 in the Golgi apparatus. (arm), encoded by PLD1 or PLD3 or PLD2.
- 0.00029869 prot_Q13393 [extracellular] + pmet_HMR_8523 [Golgi apparatus] => choline [Golgi apparatus] + phosphatidate-LD-PC pool [Golgi apparatus]. (No1), encoded by PLD1.
- 0.00029869 prot_Q8IV08 [extracellular] + pmet_HMR_8523 [Golgi apparatus] => choline [Golgi apparatus] + phosphatidate-LD-PC pool [Golgi apparatus]. (No2), encoded by PLD3.
- 0.00029869 prot_O14939 [extracellular] + pmet_HMR_8523 [Golgi apparatus] => choline [Golgi apparatus] + phosphatidate-LD-PC pool [Golgi apparatus]. (No3), encoded by PLD2.
- H2O + PC-LD pool => pmet_HMR_8525 in the endoplasmic reticulum. (arm), encoded by PLD1 or PLD3 or PLD2.
- 0.00029869 prot_Q13393 [extracellular] + pmet_HMR_8525 [endoplasmic reticulum] => choline [endoplasmic reticulum] + phosphatidate-LD-PC pool [endoplasmic reticulum]. (No1), encoded by PLD1.
- 0.00029869 prot_Q8IV08 [extracellular] + pmet_HMR_8525 [endoplasmic reticulum] => choline [endoplasmic reticulum] + phosphatidate-LD-PC pool [endoplasmic reticulum]. (No2), encoded by PLD3.
- 0.00029869 prot_O14939 [extracellular] + pmet_HMR_8525 [endoplasmic reticulum] => choline [endoplasmic reticulum] + phosphatidate-LD-PC pool [endoplasmic reticulum]. (No3), encoded by PLD2.
- 1-acylglycerol-3P-LD-TG1 pool [cytosol] + NADP+ [cytosol] + 2.0839e-07 prot_P14550 [extracellular] => acylglycerone-phosphate [cytosol] + H+ [cytosol] + NADPH [cytosol]. (No1), encoded by AKR1A1.
- acylglycerone-phosphate [cytosol] + H+ [cytosol] + NADPH [cytosol] + 4.2735e-05 prot_P14550 [extracellular] => 1-acylglycerol-3P-LD-TG1 pool [cytosol] + NADP+ [cytosol]. (reversible) (No1), encoded by AKR1A1.
- 2-acetyl-1-alkyl-sn-glycero-3-phosphocholine + H2O => pmet_HMR_7611 in the cytosol. (arm), encoded by PAFAH1B1 or PAFAH1B3 or PAFAH2 or PAFAH1B2.
- pmet_HMR_7611 [cytosol] + 7.5075e-06 prot_P43034 [extracellular] => 1-organyl-2-lyso-sn-glycero-3-phosphocholine [cytosol] + acetate [cytosol]. (No1), encoded by PAFAH1B1.
- 1-organyl-2-lyso-sn-glycero-3-phosphocholine + acetyl-CoA => pmet_HMR_7613 in the cytosol. (arm), encoded by LPCAT2 or LPCAT1.
- 0.00038389 prot_Q7L5N7 [extracellular] + pmet_HMR_7613 [cytosol] => 2-acetyl-1-alkyl-sn-glycero-3-phosphocholine [cytosol] + CoA [cytosol]. (No1), encoded by LPCAT2.
- 2-acetyl-1-alkyl-sn-glycero-3-phosphocholine + H2O => pmet_HMR_8518 in the cytosol. (arm), encoded by PAFAH1B1 or PAFAH1B3 or PAFAH2 or PAFAH1B2.
- 7.5075e-06 prot_P43034 [extracellular] + pmet_HMR_8518 [cytosol] => 1-alkyl-2-lysoglycerol-3-phosphocholine [cytosol] + acetate [cytosol]. (No1), encoded by PAFAH1B1.
- 7.5075e-06 prot_Q15102 [extracellular] + pmet_HMR_8518 [cytosol] => 1-alkyl-2-lysoglycerol-3-phosphocholine [cytosol] + acetate [cytosol]. (No2), encoded by PAFAH1B3.
- 7.5075e-06 prot_Q99487 [extracellular] + pmet_HMR_8518 [cytosol] => 1-alkyl-2-lysoglycerol-3-phosphocholine [cytosol] + acetate [cytosol]. (No3), encoded by PAFAH2.
- 7.5075e-06 prot_P68402 [extracellular] + pmet_HMR_8518 [cytosol] => 1-alkyl-2-lysoglycerol-3-phosphocholine [cytosol] + acetate [cytosol]. (No4), encoded by PAFAH1B2.
- 0.00038389 prot_Q8NF37 [extracellular] + pmet_HMR_7613 [cytosol] => 2-acetyl-1-alkyl-sn-glycero-3-phosphocholine [cytosol] + CoA [cytosol]. (No2), encoded by LPCAT1.
- pmet_HMR_7611 [cytosol] + 7.5075e-06 prot_Q15102 [extracellular] => 1-organyl-2-lyso-sn-glycero-3-phosphocholine [cytosol] + acetate [cytosol]. (No2), encoded by PAFAH1B3.
- pmet_HMR_7611 [cytosol] + 7.5075e-06 prot_Q99487 [extracellular] => 1-organyl-2-lyso-sn-glycero-3-phosphocholine [cytosol] + acetate [cytosol]. (No3), encoded by PAFAH2.
- pmet_HMR_7611 [cytosol] + 7.5075e-06 prot_P68402 [extracellular] => 1-organyl-2-lyso-sn-glycero-3-phosphocholine [cytosol] + acetate [cytosol]. (No4), encoded by PAFAH1B2.